Heme O biosynthesis in Nonomuraea jabiensis

Class: Porphyrin-containing compound metabolism. Proteins placed by automatic annotation (unreviewed entries).

Sub-pathway: heme O from protoheme
Step 1 of 1: heme o synthase (EC 2.5.1.141). Genes: ctaB (HD596_010722, A0A7W9GI24)
  heme b + (2E,6E)-farnesyl diphosphate + H2O = Fe(II)-heme o + diphosphate [RHEA:28070]
